Organism: Oryza sativa Kitaake
Source: MapMan bin assignment (PLAZA 5.0)

Genes assigned to this bin (1):
- OsKitaake05g179500

MapMan bin: Protein homeostasis > ubiquitin-proteasome system > N-degron pathways > Arg/N-degron pathway > N-terminal modification > arginyl-tRNA-protein transferase (ATE)
Identifier: 19.2.1.2.1.2
Parent bin: Protein homeostasis > ubiquitin-proteasome system > N-degron pathways > Arg/N-degron pathway > N-terminal modification
